Cytoskeleton organisation > nuclear dynamics > nuclear movement > myosin-SUN-WIP adaptor (WIT)
Eragrostis curvula, MapMan bin assignment (PLAZA 5.0)

Identifier: 20.4.2.2
Parent bin: Cytoskeleton organisation > nuclear dynamics > nuclear movement

Genes assigned to this bin (1):
- EJB05_32795
